5-methoxycarbonylmethyl-2-thiouridine-tRNA biosynthesis in Cyprinus carpio

Class: tRNA modification. Proteins placed by automatic annotation (unreviewed entries).

Member: molybdopterin-synthase adenylyltransferase (EC 2.7.7.80); molybdopterin synthase sulfurtransferase (EC 2.8.1.11). Genes: MOCS3 (A0A8C1PSG7)
  [molybdopterin-synthase sulfur-carrier protein]-C-terminal Gly-Gly + ATP + H(+) = [molybdopterin-synthase sulfur-carrier protein]-C-terminal Gly-Gly-AMP + diphosphate [RHEA:43616]
  [molybdopterin-synthase sulfur-carrier protein]-C-terminal Gly-Gly-AMP + S-sulfanyl-L-cysteinyl-[cysteine desulfurase] + AH2 = [molybdopterin-synthase sulfur-carrier protein]-C-terminal-Gly-aminoethanethioate + L-cysteinyl-[cysteine desulfurase] + A + AMP + 2 H(+) [RHEA:48612]
Member: molybdopterin synthase sulfurtransferase (EC 2.8.1.11); molybdopterin-synthase adenylyltransferase (EC 2.7.7.80). Genes: MOCS3 (A0A8C1L7J1)
  [molybdopterin-synthase sulfur-carrier protein]-C-terminal Gly-Gly-AMP + S-sulfanyl-L-cysteinyl-[cysteine desulfurase] + AH2 = [molybdopterin-synthase sulfur-carrier protein]-C-terminal-Gly-aminoethanethioate + L-cysteinyl-[cysteine desulfurase] + A + AMP + 2 H(+) [RHEA:48612]
  [molybdopterin-synthase sulfur-carrier protein]-C-terminal Gly-Gly + ATP + H(+) = [molybdopterin-synthase sulfur-carrier protein]-C-terminal Gly-Gly-AMP + diphosphate [RHEA:43616]
Member: tRNA carboxymethyluridine synthase (EC 2.3.1.311). Genes: ENSCCRG00010002067.1 (A0A8C1G8N7), ENSCCRG00010016520.1 (A0A8C1JWB9)
  uridine(34) in tRNA + acetyl-CoA + S-adenosyl-L-methionine + H2O = 5-(carboxymethyl)uridine(34) in tRNA + 5'-deoxyadenosine + L-methionine + CoA + 2 H(+) [RHEA:61020]
Other members. Genes: LOC109064292 (A0A8C1DUN9), ENSCCRG00010000992.1 (A0A8C1G4A7), elp1 (A0A8C1ISR4), ENSCCRG00010011303.1 (A0A8C1J2L6), LOC109106072 (A0A8C1JFP0), LOC109111611 (A0A8C1JHV2), ENSCCRG00010024852.1 (A0A8C1L8B9), CTU2 (A0A8C1LA21), ENSCCRG00010026459.1 (A0A8C1LIE4), LOC109047304 (A0A8C1LJL3), ctu1 (A0A8C1NNN3), ENSCCRG00010007591.1 (A0A8C1Q563), ENSCCRG00010052249.1 (A0A8C1RRY1)
